A KEGG organism pathway
Organism: Bengtsoniella intestinalis (Prokaryotes > Bacteria > Clostridia > Bengtsoniella)
The steps and any description are KEGG's general ones. This genome's genes are matched to them by orthology.
Only part of this genome's gene assignments is listed here.

Reaction sequence 1
(1) 3-Phospho-D-glycerate <=> 3-Phosphonooxypyruvate. 3-Phospho-D-glycerate + NAD+ <=> 3-Phosphonooxypyruvate + NADH + H+ (R01513, EC 1.1.1.95). Catalysed by D-3-phosphoglycerate dehydrogenase / 2-oxoglutarate reductase: RFF05_15475.
(2) 3-Phosphonooxypyruvate <=> O-Phospho-L-serine. O-Phospho-L-serine + 2-Oxoglutarate <=> 3-Phosphonooxypyruvate + L-Glutamate (R04173, EC 2.6.1.52). Catalysed by phosphoserine aminotransferase: serC (RFF05_17540).
(3) O-Phospho-L-serine => L-Serine. O-Phospho-L-serine + H2O <=> L-Serine + Orthophosphate (R00582, EC 3.1.3.3). Catalysed by phosphoserine / homoserine phosphotransferase: thrH (RFF05_17520).

Further reactions
- 4-Phospho-L-aspartate => L-Aspartate 4-semialdehyde. L-Aspartate 4-semialdehyde + Orthophosphate + NADP+ <=> 4-Phospho-L-aspartate + NADPH + H+ (R02291, EC 1.2.1.11). Catalysed by aspartate-semialdehyde dehydrogenase: asd (RFF05_01605).
- L-Homoserine => O-Phospho-L-homoserine. ATP + L-Homoserine <=> ADP + O-Phospho-L-homoserine (R01771, EC 2.7.1.39). Catalysed by phosphoserine / homoserine phosphotransferase: thrH.
- Glycine <=> L-Serine. 5,10-Methylenetetrahydrofolate + Glycine + H2O <=> Tetrahydrofolate + L-Serine (R00945, EC 2.1.2.1). Catalysed by glycine hydroxymethyltransferase: glyA (RFF05_03270).
- L-Serine => Pyruvate. L-Serine <=> Pyruvate + Ammonia (R00220, EC 4.3.1.17, 4.3.1.19). Catalysed by L-serine dehydratase: RFF05_05540, sdaAB (RFF05_13510), sdaAA (RFF05_13515); threonine dehydratase: ilvA (RFF05_16660).
- Betaine => N,N-Dimethylglycine. Betaine + Co(I) corrinoid protein <=> N,N-Dimethylglycine + Methyl-Co(III) corrinoid protein (R12787, EC 2.1.1.376). Catalysed by glycine betaine---corrinoid protein Co-methyltransferase: RFF05_08705.
- L-Threonine => 2-Oxobutanoate. L-Threonine <=> 2-Oxobutanoate + Ammonia (R00996, EC 4.3.1.19). Catalysed by threonine dehydratase: ilvA.
- L-Serine => L-Tryptophan. L-Serine + Indoleglycerol phosphate <=> L-Tryptophan + D-Glyceraldehyde 3-phosphate + H2O (R02722, EC 4.2.1.20). Catalysed by tryptophan synthase alpha chain: trpA (RFF05_03060).
- 2-Phospho-D-glycerate <=> 3-Phospho-D-glycerate (R01518, EC 5.4.2.12). Catalysed by 2,3-bisphosphoglycerate-independent phosphoglycerate mutase: gpmI (RFF05_10700).

The pathway described above: Glycine, serine and threonine metabolism - Bengtsoniella intestinalis
KEGG pathway bie00260
Class: Metabolism > Amino acid metabolism

Modules complete in this genome
- Serine biosynthesis, glycerate-3P => serine (M00020)
